One subsystem of KBase model GCF_001281385.1, a genome-scale metabolic model of Candidatus Pseudothioglobus singularis PS1: 12 reactions and 11 genes.
The model file names no subsystems; reactions are grouped by the subsystem or pathway that their identifiers have in BiGG, VMH, KEGG or MetaCyc, so a group may be only a fragment of its pathway.

1. Nicotinamide ribonucleotide phosphohydrolase, EC 3.1.3.5
   H2O + Nicotinamide ribonucleotide → Phosphate + N-Ribosylnicotinamide  (cytosol)
   Genes: W908_RS05920 and W908_RS04785

2. N-Ribosylnicotinamide:orthophosphate ribosyltransferase, EC 2.4.2.1
   Phosphate + N-Ribosylnicotinamide ⇌ H+ + Nicotinamide + Ribose 1-phosphate  (cytosol)
   Genes: W908_RS05315

3. Nicotinate D-ribonucleoside:orthophosphate ribosyltransferase, EC 2.4.2.1
   Phosphate + Nicotinate D-ribonucleoside ⇌ H+ + Niacin + Ribose 1-phosphate  (cytosol)
   Genes: W908_RS05315

4. NADPH:NAD+ oxidoreductase (B-specific), EC 1.6.1.1, 1.6.1.2, 1.6.1.3
   NAD + NADPH ⇌ NADH + NADP  (cytosol)
   Genes: W908_RS04850 or W908_RS04855

5. ATP:NAD+ 2'-phosphotransferase, EC 2.7.1.23
   ATP + NAD ⇌ NADP + ADP + H+  (cytosol)
   Genes: W908_RS00250

6. L-aspartate:oxygen oxidoreductase, EC 1.4.3.16
   O2 + L-Aspartate → H2O2 + H+ + Iminoaspartate  (cytosol)
   Genes: W908_RS07430

7. glycerone phosphate:iminosuccinate alkyltransferase (cyclizing), EC 2.5.1.72
   Glycerone-phosphate + Iminoaspartate → 2 H2O + Phosphate + Quinolinate  (cytosol)
   Genes: W908_RS02910

8. Nicotinate-nucleotide:pyrophosphate phosphoribosyltransferase (carboxylating), EC 2.4.2.19
   H+ + PRPP + Quinolinate → CO2 + PPi + Nicotinate ribonucleotide  (cytosol)
   Genes: W908_RS00740

9. Nicotinate D-ribonucleotide phosphohydrolase, EC 3.1.3.5
   H2O + Nicotinate ribonucleotide ⇌ Phosphate + Nicotinate D-ribonucleoside  (cytosol)
   Genes: W908_RS05920 and W908_RS04785

10. ATP:nicotinamide-nucleotide adenylyltransferase, EC 2.7.7.1, 2.7.7.18
   ATP + Nicotinate ribonucleotide ⇌ PPi + Deamido-NAD  (cytosol)
   Genes: W908_RS06380

11. Deamido-NAD+:L-glutamine amido-ligase (AMP-forming), EC 6.3.5.1
   H2O + ATP + L-Glutamine + Deamido-NAD → NAD + PPi + AMP + L-Glutamate + 2 H+  (cytosol)
   Genes: W908_RS04330

12. deamido-NAD+:ammonia ligase (AMP-forming), EC 6.3.1.5, 6.3.5.1
   ATP + NH3 + Deamido-NAD → NAD + PPi + AMP + 2 H+  (cytosol)
   Genes: W908_RS04330

Genes: W908_RS02910, W908_RS05920, W908_RS04785, W908_RS04330, W908_RS00740, W908_RS06380, W908_RS05315, W908_RS04850, W908_RS04855, W908_RS00250, W908_RS07430

Subsystem: Nicotinate and nicotinamide metabolism